A KEGG organism pathway
Organism: Salinicoccus sp. HZC-1 (Prokaryotes > Bacteria > Bacilli > Salinicoccus)
Genes are placed on KEGG's reference pathway by orthology. The organism may not use every step.
Only part of this genome's gene assignments is listed here.

Reactions:
* Nicotinate D-ribonucleotide <=> Deamino-NAD+. ATP + Nicotinate D-ribonucleotide <=> Diphosphate + Deamino-NAD+ (R03005, EC 2.7.7.18). Catalysed by nicotinate-nucleotide adenylyltransferase: nadD (ACKRAT_06305).
* Deamino-NAD+ => NAD+. ATP + Deamino-NAD+ + Ammonia <=> AMP + Diphosphate + NAD+ (R00189, EC 6.3.1.5). Catalysed by NAD+ synthase: nadE (ACKRAT_10465).
* Nicotinate D-ribonucleoside <=> Nicotinate. Nicotinate D-ribonucleoside + Orthophosphate <=> Nicotinate + alpha-D-Ribose 1-phosphate + H+ (R02295, EC 2.4.2.1). Catalysed by purine-nucleoside phosphorylase: deoD (ACKRAT_07335).
* Nicotinamide D-ribonucleotide <=> NAD+. ATP + Nicotinamide D-ribonucleotide <=> Diphosphate + NAD+ (R00137, EC 2.7.7.18). Catalysed by nicotinate-nucleotide adenylyltransferase: nadD.
* Nicotinamide-beta-riboside <=> Nicotinamide. Nicotinamide-beta-riboside + Orthophosphate <=> Nicotinamide + alpha-D-Ribose 1-phosphate (R02294, EC 2.4.2.1). Catalysed by purine-nucleoside phosphorylase: deoD.

The pathway described above: Nicotinate and nicotinamide metabolism - Salinicoccus sp. HZC-1
KEGG pathway sahz00760
Class: Metabolism > Metabolism of cofactors and vitamins
